MapMan bin: Photosynthesis > photophosphorylation > ATP synthase complex > peripheral CF1 subcomplex
Species: Cardamine hirsuta
Database: MapMan bin assignment (PLAZA 5.0)
Identifier: 1.1.9.2
Parent bin: Photosynthesis > photophosphorylation > ATP synthase complex
Child terms with annotated genes: Photosynthesis > photophosphorylation > ATP synthase complex > peripheral CF1 subcomplex > subunit alpha (1); Photosynthesis > photophosphorylation > ATP synthase complex > peripheral CF1 subcomplex > subunit beta (1); Photosynthesis > photophosphorylation > ATP synthase complex > peripheral CF1 subcomplex > subunit gamma (2); Photosynthesis > photophosphorylation > ATP synthase complex > peripheral CF1 subcomplex > subunit delta (1); Photosynthesis > photophosphorylation > ATP synthase complex > peripheral CF1 subcomplex > subunit epsilon (1)

Photosynthesis > photophosphorylation > ATP synthase complex > peripheral CF1 subcomplex > subunit alpha (1):
CARHR281870

Photosynthesis > photophosphorylation > ATP synthase complex > peripheral CF1 subcomplex > subunit beta (1):
- CARHR282070

Photosynthesis > photophosphorylation > ATP synthase complex > peripheral CF1 subcomplex > subunit gamma (2):
CARHR016190, CARHR252890

Photosynthesis > photophosphorylation > ATP synthase complex > peripheral CF1 subcomplex > subunit delta (1):
- CARHR260570

Photosynthesis > photophosphorylation > ATP synthase complex > peripheral CF1 subcomplex > subunit epsilon (1):
- CARHR282070
